A KEGG organism pathway
Organism: Rugosibacter aromaticivorans (Prokaryotes > Bacteria > Betaproteobacteria > Rugosibacter)
Projected from a reference pathway through KEGG orthologs, so not all of it need apply to this organism.

Reactions:
* 1D-myo-Inositol 3-phosphate => myo-Inositol. 1D-myo-Inositol 3-phosphate + H2O <=> myo-Inositol + Orthophosphate (R01187, EC 3.1.3.25). Catalysed by myo-inositol-1(or 4)-monophosphatase: PG1C_03095.
* Inositol 1-phosphate => myo-Inositol. Inositol 1-phosphate + H2O <=> myo-Inositol + Orthophosphate (R01185, EC 3.1.3.25). Catalysed by myo-inositol-1(or 4)-monophosphatase: PG1C_03095.
* Glycerone phosphate => D-Glyceraldehyde 3-phosphate. D-Glyceraldehyde 3-phosphate <=> Glycerone phosphate (R01015, EC 5.3.1.1). Catalysed by triosephosphate isomerase (TIM): PG1C_08310.
* myo-Inositol 4-phosphate => myo-Inositol. myo-Inositol 4-phosphate + H2O <=> myo-Inositol + Orthophosphate (R01186, EC 3.1.3.25). Catalysed by myo-inositol-1(or 4)-monophosphatase: PG1C_03095.

Name of this pathway: Inositol phosphate metabolism - Rugosibacter aromaticivorans
KEGG pathway rbu00562
Class: Metabolism > Carbohydrate metabolism
